Pathway: Chlorocyclohexane and chlorobenzene degradation - Sagittula stellata
KEGG pathway sstl00361
Organism: Sagittula stellata (Prokaryotes > Bacteria > Alphaproteobacteria > Sagittula)
Genes are placed on KEGG's reference pathway by orthology. The organism may not use every step.
Only part of this genome's gene assignments is listed here.
Class: Metabolism > Xenobiotics biodegradation and metabolism

## Reactions
* Chloroacetic acid => Glycolate. Chloroacetic acid + H2O <=> Glycolate + Hydrochloric acid (R05287, EC 3.8.1.2). Catalysed by 2-haloacid dehalogenase: ABFK29_20645.
* 4-Chlorocatechol => 3-Chloro-cis,cis-muconate. 4-Chlorocatechol + Oxygen <=> 3-Chloro-cis,cis-muconate (R04258, EC 1.13.11.1). Catalysed by catechol 1,2-dioxygenase: ABFK29_23830.
* 4-Chlorocatechol => 5-Chloro-2-hydroxymuconic semialdehyde. 4-Chlorocatechol + Oxygen <=> 5-Chloro-2-hydroxymuconic semialdehyde (R05406, EC 1.13.11.2). Catalysed by catechol 2,3-dioxygenase: ABFK29_18165.
* Tetrachlorocatechol => Tetrachloro-cis,cis-muconate. Tetrachlorocatechol + Oxygen <=> Tetrachloro-cis,cis-muconate (R09134, EC 1.13.11.1). Catalysed by catechol 1,2-dioxygenase: ABFK29_23830.
